Protoporphyrin-IX biosynthesis in Olleya aquimaris

Class: Porphyrin-containing compound metabolism. Proteins placed by automatic annotation (unreviewed entries).

Sub-pathway: 5-aminolevulinate from L-glutamyl-tRNA(Glu)
Step 1 of 2: glutamyl-tRNA reductase (EC 1.2.1.70). Genes: hemA (LY08_00248, A0A327RPJ7)
  (S)-4-amino-5-oxopentanoate + tRNA(Glu) + NADP(+) = L-glutamyl-tRNA(Glu) + NADPH + H(+) [RHEA:12344]
Step 2 of 2: glutamate-1-semialdehyde 2,1-aminomutase (EC 5.4.3.8). Genes: hemL (LY08_01785, A0A327RC86)
  (S)-4-amino-5-oxopentanoate = 5-aminolevulinate [RHEA:14265]

Sub-pathway: coproporphyrinogen-III from 5-aminolevulinate
Step 1 of 4: porphobilinogen synthase (EC 4.2.1.24). Genes: LY08_00242 (A0A327RPU6)
  2 5-aminolevulinate = porphobilinogen + 2 H2O + H(+) [RHEA:24064]
Step 4 of 4: uroporphyrinogen decarboxylase (EC 4.1.1.37). Genes: hemE (LY08_00246, A0A327RLJ3)
  uroporphyrinogen III + 4 H(+) = coproporphyrinogen III + 4 CO2 [RHEA:19865]

Sub-pathway: protoporphyrinogen-IX from coproporphyrinogen-III (AdoMet route)
Step 1 of 1: coproporphyrinogen dehydrogenase (EC 1.3.98.3). Genes: LY08_01265 (A0A327RJS3)
  coproporphyrinogen III + 2 S-adenosyl-L-methionine = protoporphyrinogen IX + 2 5'-deoxyadenosine + 2 L-methionine + 2 CO2 [RHEA:15425]

Sub-pathway: protoporphyrin-IX from protoporphyrinogen-IX
Step 1 of 1. Genes: LY08_00253 (A0A327RQW4)
  protoporphyrinogen IX + 3 A = protoporphyrin IX + 3 AH2 [RHEA:62000]
